Pathway: Cocaine addiction - Heterocephalus glaber (naked mole-rat)
KEGG pathway hgl05030
Organism: Heterocephalus glaber (naked mole-rat) (Eukaryotes > Animals > Mammals > Rodents)
The steps and any description are KEGG's general ones. This genome's genes are matched to them by orthology.
Class: Human Diseases > Substance dependence

Drug addiction is a chronic, relapsing disorder in which compulsive drug-seeking and drug-taking behavior persists despite serious negative consequences.There is strong evidence that the dopaminergic system that projects from the ventral tegmental area (VTA) of the midbrain to the nucleus accumbens (NAc), and to other forebrain sites, is the major substrate of reward and reinforcement for both natural rewards and addictive drugs. Cocaine binds strongly to the dopamine-reuptake transporter, preventing the reuptake of dopamine into the nerve terminal. Because of this blocking effect, dopamine remains at high concentrations in the synapse and continues to affect adjacent neurons, producing the characteristic cocaine "high." Activated D1 receptor activates the PKA signaling pathway, and this pathway plays a critical role in mediating the behavioral responses to cocaine administration. Cocaine-induced neuroadaptations, including dopamine depletion, may underlie craving and hedonic dysregulation.

Interactions and regulation (reference wiring, genes placed by orthology):
* Key: -> activation, -| inhibition, => induced expression, =| repressed expression, --- binding, -+- dissociation, ..> indirect effect, -/- lost interaction, ... state change.
* L-Glutamate -> Grm2/Grm3
* Grm2/Grm3 -> Gnai2/Gnai1/Gnai3
* Gnai2/Gnai1/Gnai3 -| Adcy5
* Adcy5 -> 3',5'-Cyclic AMP
* 3',5'-Cyclic AMP -> Prkaca/Prkacb
* Dopamine -> Drd1; Drd2
* Drd2 -> Gnai2/Gnai1/Gnai3
* Drd1 -> Gnas/101705689 [GNAS]
* Gnas/101705689 [GNAS] -> Adcy5
* Cocaine (USP) -| Slc6a3
* Prkaca/Prkacb -> Creb1 group (Creb1, Atf2, Atf4, Creb3l1, Creb3l4, Creb3l2, Creb3l3, Creb3, Creb5, Atf6b)
* Creb1 group => Pdyn; Bdnf
* Gpsm1 -| Gnai2/Gnai1/Gnai3
* Rgs9 -| Gnai2/Gnai1/Gnai3
* Grin1 group (Grin1, Grin2a, Grin2b, Grin2c, Grin2d, Grin3a, Grin3b) --- Dlg4
* Cdk5r1 --- Cdk5
* Cdk5 -> Dlg4; Ppp1r1b (phosphorylation)
* Ppp1r1b -| Prkaca/Prkacb
* the complex of Jun + Fosb => Gria2; Nfkb1/Rela; Cdk5

Genes:
* Maob (101724899): monoamine oxidase B [K00274; EC 1.4.3.4]
* Maoa (101725537): monoamine oxidase A [K00274; EC 1.4.3.4]
* Th (101721615): tyrosine hydroxylase [K00501; EC 1.14.16.2]
* Ddc (101697555): dopa decarboxylase [K01593; EC 4.1.1.28, 4.1.1.105]
* Cdk5 (101708843): cyclin dependent kinase 5 [K02090; EC 2.7.11.22]
* Nfkb1 (101696485): nuclear factor kappa B subunit 1 [K02580]
* Drd1 (101720342): dopamine receptor D1 [K04144]
* Drd2 (101711462): dopamine receptor D2 [K04145]
* Prkaca (101707235): protein kinase cAMP-activated catalytic subunit alpha [K04345; EC 2.7.11.11]
* Prkacb (101721558): protein kinase cAMP-activated catalytic subunit beta [K04345; EC 2.7.11.11]
* Bdnf (101704465): brain derived neurotrophic factor [K04355]
* Atf4 (101724287): activating transcription factor 4 [K04374]
* Jun (101722197): Jun proto-oncogene, AP-1 transcription factor subunit [K04448]
* Atf2 (101717365): activating transcription factor 2 [K04450]
* Grm2 (101722804): glutamate metabotropic receptor 2 [K04605]
* Grm3 (101713039): glutamate metabotropic receptor 3 [K04606]
* Gnai2 (101698645): G protein subunit alpha i2 [K04630]
* Gnai1 (101702965): G protein subunit alpha i1 [K04630]
* Gnai3 (101703043): G protein subunit alpha i3 [K04630]
* 101705689: guanine nucleotide-binding protein G(s) subunit alpha isoforms short [K04632]
* Gnas (101716905): GNAS complex locus [K04632]
* Rela (101716738): RELA proto-oncogene, NF-kB subunit [K04735]
* Slc6a3 (101709245): solute carrier family 6 (neurotransmitter transporter, dopamine) member 3 [K05036]
* Gria2 (101708417): glutamate ionotropic receptor AMPA type subunit 2 [K05198]
* Grin1 (101720185): glutamate ionotropic receptor NMDA type subunit 1 [K05208]
* Grin2a (101716707): glutamate ionotropic receptor NMDA type subunit 2A [K05209]
* Grin2b (101723091): glutamate ionotropic receptor NMDA type subunit 2B [K05210]
* Grin2c (101698922): glutamate ionotropic receptor NMDA type subunit 2C [K05211]
* Grin2d (101710918): glutamate ionotropic receptor NMDA type subunit 2D [K05212]
* Grin3a (101711032): glutamate ionotropic receptor NMDA type subunit 3A [K05213]
* Grin3b (101711021): glutamate ionotropic receptor NMDA type subunit 3B [K05214]
* Creb1 (101712503): cAMP responsive element binding protein 1 [K05870]
* Adcy5 (101702436): adenylate cyclase 5 [K08045; EC 4.6.1.1]
* Slc18a1 (101703356): solute carrier family 18 member A1 [K08155]
* Slc18a2 (101725597): solute carrier family 18 member A2 [K08155]
* Fosb (101701147): FosB proto-oncogene, AP-1 transcription factor subunit [K09029]
* Creb5 (101703315): cAMP responsive element binding protein 5 [K09047]
* Creb3l1 (101698748): cAMP responsive element binding protein 3 like 1 [K09048]
* Creb3l4 (101706643): cAMP responsive element binding protein 3 like 4 [K09048]
* Creb3l2 (101715715): cAMP responsive element binding protein 3 like 2 [K09048]
* Creb3l3 (101716023): cAMP responsive element binding protein 3 like 3 [K09048]
* Creb3 (101718447): cAMP responsive element binding protein 3 [K09048]
* Atf6b (101715793): activating transcription factor 6 beta [K09049]
* Cdk5r1 (101725041): cyclin dependent kinase 5 regulatory subunit 1 [K11716]
* Dlg4 (101708587): discs large MAGUK scaffold protein 4 [K11828]
* Rgs9 (101718218): regulator of G-protein signaling 9 [K13765]
* Ppp1r1b (101708486): protein phosphatase 1 regulatory inhibitor subunit 1B [K15494]
* Gpsm1 (101724892): G-protein signaling modulator 1 [K15839]
* Pdyn (101706698): prodynorphin [K15840]
